Organism: Phalaenopsis equestris
Source: PlantRegMap

Genes with the motif in their promoter (103):
PEQU_06569, PEQU_40054, PEQU_14746, PEQU_21584, PEQU_22094, PEQU_41900, PEQU_38566, PEQU_18870, PEQU_08365, PEQU_33808, PEQU_30396, PEQU_17918, PEQU_15178, PEQU_40659, PEQU_21595, PEQU_41577, PEQU_05352, PEQU_40276, PEQU_24148, PEQU_13837, PEQU_10706, PEQU_13821, PEQU_14425, PEQU_04397, PEQU_28819,
PEQU_08798, PEQU_37019, PEQU_26258, PEQU_10645, PEQU_37781, PEQU_25592, PEQU_13998, PEQU_37973, PEQU_11068, PEQU_32334, PEQU_14272, PEQU_21198, PEQU_41671, PEQU_28043, PEQU_13878, PEQU_13099, PEQU_27836, PEQU_17091, PEQU_39010, PEQU_31294, PEQU_21480, PEQU_00496, PEQU_11603, PEQU_11555, PEQU_34933,
PEQU_14751, PEQU_39640, PEQU_06921, PEQU_01883, PEQU_14427, PEQU_41602, PEQU_35758, PEQU_22909, PEQU_08024, PEQU_41393, PEQU_41225, PEQU_04985, PEQU_10752, PEQU_19758, PEQU_02942, PEQU_25130, PEQU_38977, PEQU_15589, PEQU_22062, PEQU_41458, PEQU_36189, PEQU_27972, PEQU_12867, PEQU_17363, PEQU_14133,
PEQU_10971, PEQU_18098, PEQU_33193, PEQU_00821, PEQU_28083, PEQU_27350, PEQU_24766, PEQU_39583, PEQU_07787, PEQU_10890, PEQU_18211, PEQU_35655, PEQU_39639, PEQU_12707, PEQU_14478, PEQU_10078, PEQU_06808, PEQU_00253, PEQU_18132, PEQU_10394, PEQU_11559, PEQU_20349, PEQU_38163, PEQU_19383, PEQU_10755,
PEQU_32643, PEQU_10460, PEQU_11715

Regulon: PEQU_30244 targets
